# Photosynthesis > photophosphorylation > cyclic electron flow

Organism: Helianthus annuus
Source: MapMan bin assignment (PLAZA 5.0)

Photosynthesis > photophosphorylation > cyclic electron flow > PGR5-PGRL1 complex (5):
- HanXRQChr01g0022921
- HanXRQChr02g0059331
- HanXRQChr03g0084111
- HanXRQChr11g0343071
- HanXRQChr13g0414021

Identifier: 1.1.6
Parent bin: Photosynthesis > photophosphorylation
Child terms with annotated genes: Photosynthesis > photophosphorylation > cyclic electron flow > PGR5-PGRL1 complex (5)
